# Sulfur relay system - Nocardioides dokdonensis
KEGG pathway ndk04122
Organism: Nocardioides dokdonensis (Prokaryotes > Bacteria > Actinomycetota > Nocardioides)
Derived from the reference map by orthology, which does not show that the pathway is active here.
Class: Genetic Information Processing > Folding, sorting and degradation

## Interactions and regulation (reference wiring, genes placed by orthology)
- iscS_2/iscS_1 activates cysA_3/sseA.
- iscS_2/iscS_1 activates tusA.
- cysO_2/cysO_1/I601_1726 [moaD] binds moeZ_1.
- cysO_2/cysO_1/I601_1726 [moaD] activates moaE1.
- iscS_2/iscS_1 activates moeZ_1.

## Genes
- iscS_2 (I601_2647): Cysteine desulfurase [K04487; EC 2.8.1.7]
- iscS_1 (I601_2414): Cysteine desulfurase [K04487; EC 2.8.1.7]
- cysA_3 (I601_1741): Putative thiosulfate sulfurtransferase [K01011; EC 2.8.1.1, 2.8.1.2]
- sseA (I601_3600): 3-mercaptopyruvate sulfurtransferase [K01011; EC 2.8.1.1, 2.8.1.2]
- tusA (I601_2646): Sulfurtransferase TusA [K04085; EC 2.8.1.-]
- mnmA (I601_2415): tRNA-specific 2-thiouridylase MnmA [K00566; EC 2.8.1.13]
- moaE1 (I601_0050): Molybdopterin synthase catalytic subunit 1 [K03635; EC 2.8.1.12]
- moaA (I601_3391): Cyclic pyranopterin monophosphate synthase [K03639; EC 4.1.99.22]
- cysO_2 (I601_2311): Sulfur carrier protein CysO [K03636]
- cysO_1 (I601_0527): Sulfur carrier protein CysO [K03636]
- I601_1726: hypothetical protein [K03636]
- moeZ_1 (I601_0076): putative adenylyltransferase/sulfurtransferase MoeZ [K21147; EC 2.7.7.80, 2.7.7.-, 2.8.1.11, 2.8.1.-]
- moaC2 (I601_0665): Cyclic pyranopterin monophosphate synthase accessory protein 2 [K03637; EC 4.6.1.17]
- I601_2048: sulfur carrier protein ThiS [K03154]
- cysM (I601_2313): O-phosphoserine sulfhydrylase [K21148; EC 2.5.1.113]
- mec (I601_2310): CysO-cysteine peptidase [K21140; EC 3.13.1.6]
